xylan biosynthesis

Organism: Malus domestica
Source: MdomesticaCyc enzyme list, placed on PMN pathways by enzyme name (computationally predicted pathway/genome database)

Steps:
1. UDP-α-D-xylose + a (1→4)-β-D-xylan => UDP + a (1→4)-β-D-xylan (EC 2.4.2.24; RXN-9104)
   enzyme: alpha-xylosyltransferase, encoded by MD01G1236500, MD02G1177600, MD04G1004000, MD04G1094600, MD04G1103300, MD05G1144100, MD05G1144400, MD07G1309200, MD08G1115800, MD08G1209500, MD10G1143700, MD12G1123400, MD14G1132000, MD15G1287400, MD15G1393400
2. UDP-α-D-glucuronate + a (1→4)-β-D-xylan => a glucuronoxylan + UDP (EC 2.4.1; RXN-9094)
   no enzyme is linked to this step in the database
3. UDP-β-L-arabinopyranose + a (1→4)-β-D-xylan => an arabinoxylan + UDP (EC 2.4.2; RXN-9093)
   no enzyme is linked to this step in the database
   follows step 1

Genes (15): MD01G1236500, MD02G1177600, MD04G1004000, MD04G1094600, MD04G1103300, MD05G1144100, MD05G1144400, MD07G1309200, MD08G1115800, MD08G1209500, MD10G1143700, MD12G1123400, MD14G1132000, MD15G1287400, MD15G1393400

Identifier: PWY-5800
Pathway class: Secondary Cell Wall
Linked pathways: UDP-α-D-xylose -> UDP-α-D-xylose biosynthesis
Evidence in the reference record: experimental
References: PMID 17944810

Summary (from the reference record of this pathway):
Xylans are a major group of hemicellulose present in the plant cell wall especially in the secondary cell wall and considered to be the second most abundant biopolymer in the plant kingdom. They consist of an β-(1- 4) linked D-xylosyl back bone partially substituted on C2 or C3 position with α- linked L-arabinose or acetyl esters or 4-O-methyl D-glucuronate or D-glucuronate. The ratio and type of substitution vary from plant to plant and even between cell types with in the same plant. While the primary cell walls of dicot plants have α-D-glucuronate (GlcA) and/or 4-O-methyl-α-D-glucuronate (4-O-Me-GlcA) residues as at O-2 of one out of every 6 to 12 xylosyl residue, the xylans in primary walls of grasses have abundant α-L-arabinofuranosyl side chains attached through (1-3) and (1-2) linkages and have only a small amount of glucuronosyl side chains[PMID 11469588].
